Arginine biosynthesis - Ferruginibacter albus
KEGG pathway fei00220
Organism: Ferruginibacter albus (Prokaryotes > Bacteria > Bacteroidota > Ferruginibacter)
Derived from the reference map by orthology, which does not show that the pathway is active here.
Class: Metabolism > Amino acid metabolism

Arginine biosynthesis, glutamate => acetylcitrulline => arginine (module M00845, partly present)
(1) L-Glutamate => N-Acetyl-L-glutamate. Reaction R00259. No gene is listed for this step.
(2) N-Acetyl-L-glutamate => N-Acetyl-L-glutamate 5-phosphate. ATP + N-Acetyl-L-glutamate <=> ADP + N-Acetyl-L-glutamate 5-phosphate (R02649, EC 2.7.2.8). Catalysed by acetylglutamate kinase: argB (K9M53_11760).
(3) N-Acetyl-L-glutamate 5-phosphate => N-Acetyl-L-glutamate 5-semialdehyde. N-Acetyl-L-glutamate 5-semialdehyde + Orthophosphate + NADP+ <=> N-Acetyl-L-glutamate 5-phosphate + NADPH + H+ (R03443, EC 1.2.1.38). Catalysed by N-acetyl-gamma-glutamyl-phosphate reductase: argC (K9M53_11775).
(4) N-Acetyl-L-glutamate 5-semialdehyde => N-Acetylornithine. N-Acetylornithine + 2-Oxoglutarate <=> N-Acetyl-L-glutamate 5-semialdehyde + L-Glutamate (R02283, EC 2.6.1.11). Catalysed by acetylornithine/N-succinyldiaminopimelate aminotransferase: K9M53_11770.
(5) N-Acetylornithine + Carbamoyl phosphate => N-Acetyl-L-citrulline. Reaction R07245. No gene is listed for this step.
(6) N-Acetyl-L-citrulline => L-Citrulline. N-Acetyl-L-citrulline + H2O <=> Acetate + L-Citrulline (R09107, EC 3.5.1.16). Catalysed by acetylornithine deacetylase: K9M53_11755.
(7) L-Citrulline + L-Aspartate => N-(L-Arginino)succinate. ATP + L-Citrulline + L-Aspartate <=> AMP + Diphosphate + N-(L-Arginino)succinate (R01954, EC 6.3.4.5). Catalysed by argininosuccinate synthase: argG (K9M53_11780).
(8) N-(L-Arginino)succinate => L-Arginine + Fumarate. N-(L-Arginino)succinate <=> Fumarate + L-Arginine (R01086, EC 4.3.2.1). Catalysed by argininosuccinate lyase: argH (K9M53_11750).

Ornithine-ammonia cycle (module M00978, partly present)
(1) Ammonia => L-Glutamine. ATP + L-Glutamate + Ammonia <=> ADP + Orthophosphate + L-Glutamine (R00253, EC 6.3.1.2). Catalysed by glutamine synthetase: K9M53_02945, K9M53_12365, K9M53_12370.
(2) L-Glutamine => Carbamoyl phosphate. 2 ATP + L-Glutamine + HCO3- + H2O <=> 2 ADP + Orthophosphate + L-Glutamate + Carbamoyl phosphate (R00575, EC 6.3.5.5). Catalysed by carbamoyl-phosphate synthase large subunit: carB (K9M53_15005); carbamoyl-phosphate synthase small subunit: carA (K9M53_04370).
(3) Carbamoyl phosphate => L-Citrulline. Reaction R01398. No gene is listed for this step.
(4) L-Citrulline => N-(L-Arginino)succinate. Reaction R01954 (argG), as in step 7 of module M00845.
(5) N-(L-Arginino)succinate => L-Arginine. Reaction R01086 (argH), as in step 8 of module M00845.
(6) L-Arginine => CO2 + Ammonia. Reaction R13308. No gene is listed for this step.

Further reactions
N-Acetylornithine => L-Ornithine. N-Acetylornithine + H2O <=> Acetate + L-Ornithine (R00669, EC 3.5.1.16). Catalysed by acetylornithine deacetylase: K9M53_11755.
L-Glutamate <=> Ammonia. L-Glutamate + NAD+ + H2O <=> 2-Oxoglutarate + Ammonia + NADH + H+ (R00243, EC 1.4.1.3). Catalysed by glutamate dehydrogenase (NAD(P)+): K9M53_02330.
L-Glutamate <=> Ammonia. L-Glutamate + NADP+ + H2O <=> 2-Oxoglutarate + Ammonia + NADPH + H+ (R00248, EC 1.4.1.3). Catalysed by glutamate dehydrogenase (NAD(P)+): K9M53_02330.
L-Arginine <=> L-Citrulline. L-Arginine + H2O <=> L-Citrulline + Ammonia (R00552, EC 3.5.3.6). Catalysed by arginine deiminase: K9M53_07960.
L-Glutamine => Ammonia. L-Glutamine + H2O <=> L-Glutamate + Ammonia (R00256, EC 3.5.1.2, 6.3.5.5). Catalysed by carbamoyl-phosphate synthase large subunit: carB; carbamoyl-phosphate synthase small subunit: carA; phosphoribosylformylglycinamidine synthase subunit PurQ / glutaminase: purQ (K9M53_01960).
2-Oxoglutarate => L-Glutamate. L-Aspartate + 2-Oxoglutarate <=> Oxaloacetate + L-Glutamate (R00355, EC 2.6.1.1). Catalysed by aspartate aminotransferase: K9M53_03245, K9M53_07905.
